Organism: Genlisea aurea. Proteins placed by automatic annotation (unreviewed entries).

Sub-pathway: UMP from uridine
Step 1 of 1: uridine/cytidine kinase (EC 2.7.1.48). Genes: M569_05256 (S8CQQ4), M569_00167 (S8ENX1)
  uridine + ATP = UMP + ADP + H(+) [RHEA:16825]
  cytidine + ATP = CMP + ADP + H(+) [RHEA:24674]
Step 1 of 1: uridine/cytidine kinase (EC 2.7.1.48). Genes: M569_06256 (S8E7V6)
  cytidine + ATP = CMP + ADP + H(+) [RHEA:24674]
  uridine + ATP = UMP + ADP + H(+) [RHEA:16825]

Not placed at a step:
Other members. Genes: M569_12812 (S8C5H3)

Pathway: UMP biosynthesis via salvage pathway (pyrimidine metabolism) in Genlisea aurea.
